Organism: Avicennia marina
Source: MapMan bin assignment (PLAZA 5.0)

Genes assigned to this bin (1):
- MSTRG.9010

MapMan bin: Chromatin organisation > nucleosome remodeling > SWI/SNF chromatin remodeling complexes > BAF-type modules > component AN3/GIF
Identifier: 12.4.1.2.1
Parent bin: Chromatin organisation > nucleosome remodeling > SWI/SNF chromatin remodeling complexes > BAF-type modules
